Solute transport > channels > CorA family > metal cation transporter (CorA)
Triticum turgidum, MapMan bin assignment (PLAZA 5.0)

Identifier: 24.3.3.2
Parent bin: Solute transport > channels > CorA family

Genes assigned to this bin (6):
TRITD3Av1G140190 TRITD3Av1G162160 TRITD3Bv1G126290 TRITD3Bv1G140660 TRITD7Av1G161360 TRITD7Bv1G119320
